MapMan bin: Secondary metabolism > terpenoids > carotenoid biosynthesis > xanthophylls > neoxanthin biosynthesis cofactor (NXD1)
Species: Sorghum bicolor
Database: MapMan bin assignment (PLAZA 5.0)
Identifier: 9.1.6.2.5
Parent bin: Secondary metabolism > terpenoids > carotenoid biosynthesis > xanthophylls

Genes assigned to this bin (1):
- LOC8067092 (protein NEOXANTHIN-DEFICIENT 1)
